Methylglyoxal degradation in Oceanisphaera arctica

Class: Secondary metabolite metabolism. Proteins placed by automatic annotation (unreviewed entries).

Sub-pathway: (R)-lactate from methylglyoxal
Step 1 of 2: lactoylglutathione lyase (EC 4.4.1.5). Genes: UN63_15225 (A0A2P5TIP2)
  (R)-S-lactoylglutathione = methylglyoxal + glutathione [RHEA:19069]
Step 2 of 2: hydroxyacylglutathione hydrolase (EC 3.1.2.6). Genes: gloB (UN63_00115, A0A2P5TRD6)
  an S-(2-hydroxyacyl)glutathione + H2O = a 2-hydroxy carboxylate + glutathione + H(+) [RHEA:21864]
